Methylamine degradation in Celeribacter halophilus

Class: One-carbon metabolism. Proteins placed by automatic annotation (unreviewed entries).

Other members. Genes: SAMN04488138_1264 (A0A1I3WLN6)
